Pathway: Lipid and atherosclerosis - Sciurus carolinensis (gray squirrel)
KEGG pathway ncar05417
Organism: Sciurus carolinensis (gray squirrel) (Eukaryotes > Animals > Mammals > Rodents)
The steps and any description are KEGG's general ones. This genome's genes are matched to them by orthology.
Class: Human Diseases > Cardiovascular disease

[Interactions and regulation (reference wiring, genes placed by orthology)]
[Protein]-N(epsilon)-(carboxymethyl)lysine/[Protein]-N(epsilon)-(carboxyethyl)lysine/[Protein]-pyrraline activates Olr1 and Ager.
Ager indirectly activates Hydrogen peroxide/Superoxide.
Ager indirectly activates the complex of Rac1/124971456 [RAC1] + Nox1/Cybb + 124967250 [CYBA] + Ncf1 + Ncf2 + Ncf4.
The complex of Rac1/124971456 [RAC1] + Nox1/Cybb + 124967250 [CYBA] + Ncf1 + Ncf2 + Ncf4 activates Hydrogen peroxide/Superoxide.
Hydrogen peroxide/Superoxide indirectly activates Src.
Src activates Rac1/124971456 [RAC1], Cdc42/124990642 [CDC42]/124993558 [CDC42] and Hras group (Hras, Kras, Nras, 124991017 [KRAS]).
Src indirectly activates Jak2.
Jak2 activates Stat3 by phosphorylation.
Hras group activates Mapk3/Mapk1 and Mapk12 group (Mapk12, Mapk11, Mapk14, Mapk13, 124978202 [P38]).
Mapk12 group indirectly activates Nfkb1/Rela.
Nfkb1/Rela represses expression of Nos3 and Bcl2.
Nfkb1/Rela activates 124961068 [SELE]/124962125 [SELE], Selp, Icam1, Vcam1, 124980085 [CCL2]/124980086 [CCL2], Cxcl8/124994380 [IL8], Mmp1/Mmp9/124958931 [MMP3], Fas, Il6 and Tnf.
Mapk3/Mapk1 indirectly activates Nfkb1/Rela.
Cdc42/124990642 [CDC42]/124993558 [CDC42] activates Map2k4/Map2k7 and Map2k3/Map2k6.
Map2k3/Map2k6 activates Mapk12 group by phosphorylation.
Map2k4/Map2k7 activates Mapk8/Mapk9/Mapk10 by phosphorylation.
Mapk8/Mapk9/Mapk10 activates Fos/Fam228a/Jun by phosphorylation.
Fos/Fam228a/Jun induces expression of 124980085 [CCL2]/124980086 [CCL2], Icam1 and Cxcl8/124994380 [IL8].
Rac1/124971456 [RAC1] activates Map2k4/Map2k7 and Map2k3/Map2k6.
Olr1 activates Rock2.
Olr1 binds Arhgef1.
Olr1 indirectly activates Mapk8/Mapk9/Mapk10, Prkca and the complex of Rac1/124971456 [RAC1] + Nox1/Cybb + 124967250 [CYBA] + Ncf1 + Ncf2 + Ncf4.
Arhgef1 activates Mmp1 and Rhoa/124976920 [RHOA]/124989136 [RHOA].
Mmp1 activates Rhoa/124976920 [RHOA]/124989136 [RHOA].
Rhoa/124976920 [RHOA]/124989136 [RHOA] activates Rock2.
Rock2 inhibits Nos3 by phosphorylation.
Prkca indirectly activates Pou2f3/Pou2f1/Pou2f2.
Pou2f3/Pou2f1/Pou2f2 induces expression of Olr1, Cd40 and Cd40lg.
Pou2f3/Pou2f1/Pou2f2 represses expression of 124977051 [CYP1A1]/124985776 [CYP2C9]/124966849 [CYP2J].
Mapk8/Mapk9/Mapk10 indirectly inhibits Sod2.
Pik3cd group (Pik3cd, Pik3cb, Pik3ca, Pik3r2, Pik3r1) activates Phosphatidylinositol-3,4,5-trisphosphate.
Phosphatidylinositol-3,4,5-trisphosphate activates Akt3/Akt2/Akt1.
Akt3/Akt2/Akt1 activates Bcl2l1 and Bcl2.
Akt3/Akt2/Akt1 activates Nos3 by phosphorylation.
Akt3/Akt2/Akt1 inhibits Bax and Bad by phosphorylation.
Hspd1 group (Hspd1, Hspa8, Hspa6, Hspa2, Hspa4, Hsp90aa1, Hsp90ab1, Hsp90b1, 124979988 [groEL], 124988136 [HSPA1_6_8], 124988137 [HSPA1_6_8], 124988335 [HSPA1_6_8], 124988964 [HSPA1_6_8], 124993503 [HSPA1_6_8], 124983444 [HSP90A]) activates Tlr2.
Tlr2 activates the complex of Myd88 + Tirap.
Ncf1 indirectly activates Hydrogen peroxide/Superoxide.
Lbp binds Cd14.
Cd14 activates Tlr4.
Tlr4 activates the complex of Myd88 + Tirap and Ticam2.
Ticam2 activates Ticam1.
Ticam1 activates the complex of Traf3 + Mib1/Mib2.
The complex of Traf3 + Mib1/Mib2 activates Tank.
Tank activates the complex of Tbk1 + Ikbke.
The complex of Tbk1 + Ikbke activates Irf7 and Irf3 by phosphorylation.
Irf7 induces expression of Ifnb1 group (Ifnb1, 124964632 [IFNA], 124964656 [IFNA], 124964659 [IFNA], 124964665 [IFNA], 124964666 [IFNA], 124964667 [IFNA], 124964668 [IFNA], 124964675 [IFNA], 124964679 [IFNA], 124964683 [IFNA], 124964869 [IFNA], 124963924 [IFNB], 124963958 [IFNB], 124964114 [IFNB], 124965019 [IFNB]).
Irf3 induces expression of Ifnb1 group.
Ly96 binds Tlr4.
Myd88 activates the complex of Irak1 + Traf6 + Irak4.
Traf6 activates the complex of Map3k7 + Tab1 + Tab2.
Map3k7 activates Chuk/Ikbkb/Ikbkg, Map2k3/Map2k6 and Map2k4/Map2k7 by phosphorylation.
Chuk/Ikbkb/Ikbkg phosphorylates Nfkbia.
Nfkb1/Rela induces expression of 124961068 [SELE]/124962125 [SELE], Selp, Icam1, Vcam1, 124980085 [CCL2]/124980086 [CCL2], Cxcl8/124994380 [IL8], Mmp1/Mmp9/124958931 [MMP3], Fas, Il6 and Tnf.
Cd36 binds Lyn.
Lyn activates Ptk2 and Vav2/Vav1/Vav3.
Vav2/Vav1/Vav3 activates Rac1/124971456 [RAC1].
Rac1/124971456 [RAC1] activates the complex of Nox1/Cybb + 124967250 [CYBA] + Ncf1 + Ncf2 + Ncf4.
The complex of Pparg + Rxra/Rxrb/Rxrg induces expression of Cd36 and Pparg.
Tlr2/Tlr4/Tlr6 activates the complex of Myd88 + Tirap.
Tlr2/Tlr4/Tlr6 indirectly activates Mapk3/Mapk1.
Mapk3/Mapk1 indirectly activates Rap1a/Rap1b.
Rap1a/Rap1b activates Rac1/124971456 [RAC1].
Olr1 indirectly activates the complex of Nox1/Cybb + 124967250 [CYBA] + Ncf1 + Ncf2 + Ncf4.
124967250 [CYBA] activates Hydrogen peroxide/Superoxide.
Hydrogen peroxide/Superoxide indirectly activates Nfkb1/Rela.
Nfkb1/Rela induces expression of Ccl5, 124980480 [CCL3]/124980670 [CCL3], 124994036 [CXCL1_2_3]/124994608 [CXCL1_2_3], Il12a/Il12b, Nlrp3, Il18 and Olr1.
Myd88 activates the complex of Irak1 + Traf6 + Irak4.
Calcium cation activates Camk2g group (Camk2g, Camk2a, Camk2b, Camk2d).
Camk2g group indirectly activates Hydrogen peroxide.
Traf6 activates the complex of Map3k7 + Tab1 + Tab2.
The complex of Map3k7 + Tab1 + Tab2 activates Chuk/Ikbkb/Ikbkg by phosphorylation.
Nfkbia dissociates from Nfkb1/Rela.
Hspa5 inhibits Atf6, Eif2ak3 and Ern1.
Ern1 activates Traf2.
Traf2 activates Map3k7, Map3k5 and Xbp1.
Map3k5 activates Mapk8/Mapk9/Mapk10 by phosphorylation.
Map3k7 indirectly activates Nfkb1/Rela.
Eif2ak3 activates Eif2s1.
Eif2s1 activates Atf4.
Atf4 induces expression of Ddit3.
Ddit3 induces expression of Ero1a.
Ero1a indirectly activates Itpr1.
Nlrp3 binds Pycard.
Pycard binds 124958768 [CASP1].
124958768 [CASP1] activates 124958768 [CASP1].
124958768 [CASP1] activates Il18.
Tnfsf10 activates 124983904 [TNFRSF10A_B].
124983904 [TNFRSF10A_B] indirectly activates Casp8.
Casp8 activates Bid, Casp6, Casp3/124972492 [CASP3] and Casp7.
Vldlr activates Pik3cd group.
Phosphatidylinositol-3,4,5-trisphosphate activates Pdpk1 and Plcb3 group (Plcb3, Plcb4, Plcb1, Plcb2, Plcg1).
Plcb3 group activates D-myo-Inositol 1,4,5-trisphosphate.
Pdpk1 activates Akt3/Akt2/Akt1.
Akt3/Akt2/Akt1 inhibits Gsk3b by phosphorylation.
Gsk3b inhibits Nfatc1/Nfatc2/Nfatc3 by phosphorylation.
Calcium cation binds Calml3 group (Calml3, Calm2, Calm3, Calml6, Calm1, Calml4, 124962006 [CALM], 124962112 [CALM]).
Calml3 group activates Ppp3cc group (Ppp3cc, Ppp3cb, Ppp3ca, Ppp3r1, Ppp3r2).
Ppp3cc group activates Nfatc1/Nfatc2/Nfatc3 by dephosphorylation.
Tnf activates Tnfrsf1a.
Tnfrsf1a indirectly activates Casp8.
Faslg activates Fas.
Fas indirectly activates Casp8.
Olr1 indirectly inhibits Bcl2.
Olr1 indirectly induces expression of Bax.
Bcl2 inhibits Bax.
124961943 [CYC] group (124961943 [CYC], 124962143 [CYC], 124962144 [CYC], 124962145 [CYC], 124962146 [CYC], 124965714 [CYC], 124970186 [CYC], 124979232 [CYC], 124980035 [CYC], 124991556 [CYC], 124991711 [CYC], 124994683 [CYC]) activates Casp9.
124961943 [CYC] group binds Apaf1.
Casp9 activates Casp6, Casp3/124972492 [CASP3] and Casp7.

[Genes]
Pik3cd (124963509): phosphatidylinositol 4,5-bisphosphate 3-kinase catalytic subunit delta isoform isoform X1 [K00922; EC 2.7.1.153]
Pik3cb (124993166): phosphatidylinositol 4,5-bisphosphate 3-kinase catalytic subunit beta isoform [K00922; EC 2.7.1.153]
Pik3ca (124993330): phosphatidylinositol 4,5-bisphosphate 3-kinase catalytic subunit alpha isoform [K00922; EC 2.7.1.153]
Plcg1 (124977089): 1-phosphatidylinositol 4,5-bisphosphate phosphodiesterase gamma-1 [K01116; EC 3.1.4.11]
124958768: caspase-1-like isoform X1 [K01370; EC 3.4.22.36]
Mmp1 (124959000): LOW QUALITY PROTEIN: interstitial collagenase-like [K01388; EC 3.4.24.7]
124958931: stromelysin-1-like [K01394; EC 3.4.24.17]
Mmp9 (124977457): matrix metalloproteinase-9-like [K01403; EC 3.4.24.35]
Apaf1 (124982341): apoptotic protease-activating factor [K02084]
Bad (124958534): Bcl-2-antagonist of cell death [K02158]
Bax (124966672): apoptosis regulator BAX [K02159]
Bcl2 (124965545): apoptosis regulator Bcl-2 [K02161]
124962006: calmodulin-like [K02183]
124962112: calmodulin-A-like [K02183]
Calml3 (124962222): calmodulin-like protein 3 [K02183]
Calm2 (124963056): calmodulin-1 [K02183]
Calm3 (124967357): calmodulin-1 [K02183]
Calml6 (124967948): calmodulin-like protein 6 [K02183]
Calm1 (124976085): calmodulin-1 [K02183]
Calml4 (124976834): LOW QUALITY PROTEIN: calmodulin-like protein 4 [K02183]
124972492: LOW QUALITY PROTEIN: caspase-3-like [K02187; EC 3.4.22.56]
Casp3 (124983898): caspase-3 isoform X1 [K02187; EC 3.4.22.56]
Nfkb1 (124994613): nuclear factor NF-kappa-B p105 subunit [K02580]
Pik3r2 (124968815): phosphatidylinositol 3-kinase regulatory subunit beta [K02649]
Pik3r1 (124986648): phosphatidylinositol 3-kinase regulatory subunit alpha isoform X1 [K02649]
Prkca (124979014): protein kinase C alpha type isoform X1 [K02677; EC 2.7.11.13]
Hras (124958599): GTPase HRas isoform X1 [K02833]
Gsk3b (124992642): LOW QUALITY PROTEIN: glycogen synthase kinase-3 beta-like [K03083; EC 2.7.11.26]
Tnf (124988890): tumor necrosis factor superfamily, member 2 [K03156]
Tnfrsf1a (124984003): tumor necrosis factor receptor superfamily member 1A-like [K03158]
Cd40 (124978300): tumor necrosis factor receptor superfamily member 5-like isoform X1 [K03160]
Cd40lg (124972262): tumor necrosis factor ligand superfamily member 5 [K03161]
Traf2 (124964641): TNF receptor-associated factor 2 isoform X1 [K03173; EC 2.3.2.27]
Traf3 (124976672): TNF receptor-associated factor 3 [K03174]
Traf6 (124959952): TNF receptor-associated factor 6 [K03175; EC 2.3.2.27]
Eif2s1 (124976810): translation initiation factor 2 subunit 1 [K03237]
Hspa8 (124959781): LOW QUALITY PROTEIN: heat shock cognate 71 kDa protein-like [K03283]
124988136: heat shock 70 kDa protein 1-like isoform X1 [K03283]
124988137: heat shock 70 kDa protein 1 [K03283]
124988335: heat shock 70 kDa protein 1 [K03283]
124988964: heat shock cognate 71 kDa protein [K03283]
Hspa6 (124993125): heat shock 70 kDa protein 6 [K03283]
124993503: heat shock cognate 71 kDa protein-like [K03283]
Hspd1 (124979639): 60 kDa heat shock protein, mitochondrial [K04077; EC 5.6.1.7]
124979988: 60 kDa heat shock protein, mitochondrial-like [K04077; EC 5.6.1.7]
Hsp90aa1 (124977378): heat shock protein HSP 90-alpha [K04079]
124983444: heat shock protein HSP 90-beta-like [K04079]
Hsp90ab1 (124988389): heat shock protein HSP 90-beta [K04079]
Ppp3cc (124982403): serine/threonine-protein phosphatase 2B catalytic subunit gamma isoform isoform X1 [K04348; EC 3.1.3.16]
Ppp3cb (124984768): serine/threonine-protein phosphatase 2B catalytic subunit beta isoform isoform X1 [K04348; EC 3.1.3.16]
Ppp3ca (124994051): serine/threonine-protein phosphatase 2B catalytic subunit alpha isoform isoform X1 [K04348; EC 3.1.3.16]
Rap1a (124978224): Ras-related protein Rap-1A [K04353]
Mapk3 (124970294): mitogen-activated protein kinase 3 [K04371; EC 2.7.11.24]
Mapk1 (124990635): LOW QUALITY PROTEIN: mitogen-activated protein kinase 1-like [K04371; EC 2.7.11.24]
Atf4 (124984025): cyclic AMP-dependent transcription factor ATF-4 [K04374]
Fos (124977967): protein c-Fos [K04379]
Faslg (124962014): tumor necrosis factor ligand superfamily member 6 [K04389]
Fas (124984583): tumor necrosis factor receptor superfamily member 6-like isoform X1 [K04390]
Cd14 (124986944): monocyte differentiation antigen CD14-like [K04391]
Rac1 (124970154): ras-related C3 botulinum toxin substrate 1 isoform X1 [K04392]
124971456: ras-related C3 botulinum toxin substrate 1-like [K04392]
Cdc42 (124980858): cell division control protein 42 homolog isoform X1 [K04393]
124990642: cell division control protein 42 homolog [K04393]
124993558: cell division control protein 42 homolog [K04393]
Casp6 (124994486): caspase-6 [K04396; EC 3.4.22.59]
Casp7 (124985521): caspase-7 [K04397; EC 3.4.22.60]
Casp8 (124980441): caspase-8-like isoform X1 [K04398; EC 3.4.22.61]
Casp9 (124966493): caspase-9-like [K04399; EC 3.4.22.62]
Tab1 (124983359): TAK1-binding protein 1 [K04403]
Tab2 (124988761): TAK1-binding protein 2 [K04404]
Map3k5 (124988565): mitogen-activated protein kinase kinase kinase 5 isoform X1 [K04426; EC 2.7.11.25]
Map3k7 (124988810): mitogen-activated protein kinase kinase kinase 7 isoform X1 [K04427; EC 2.7.11.25]
Map2k4 (124980435): LOW QUALITY PROTEIN: dual specificity mitogen-activated protein kinase kinase 4-like [K04430; EC 2.7.12.2]
Map2k7 (124968601): dual specificity mitogen-activated protein kinase kinase 7 isoform X1 [K04431; EC 2.7.12.2]
Map2k3 (124980599): dual specificity mitogen-activated protein kinase kinase 3 [K04432; EC 2.7.12.2]
Map2k6 (124981341): dual specificity mitogen-activated protein kinase kinase 6 isoform X1 [K04433; EC 2.7.12.2]
Mapk8 (124984745): mitogen-activated protein kinase 8 isoform X1 [K04440; EC 2.7.11.24]
Mapk9 (124986765): mitogen-activated protein kinase 9 isoform X1 [K04440; EC 2.7.11.24]
Mapk10 (124994121): mitogen-activated protein kinase 10 isoform X1 [K04440; EC 2.7.11.24]
124978202: mitogen-activated protein kinase 14-like isoform X1 [K04441; EC 2.7.11.24]
Mapk12 (124982485): mitogen-activated protein kinase 12 isoform X1 [K04441; EC 2.7.11.24]
Mapk11 (124982486): LOW QUALITY PROTEIN: mitogen-activated protein kinase 11-like [K04441; EC 2.7.11.24]
Mapk14 (124988515): mitogen-activated protein kinase 14 isoform X1 [K04441; EC 2.7.11.24]
Mapk13 (124989076): mitogen-activated protein kinase 13 [K04441; EC 2.7.11.24]
Nfatc1 (124965416): nuclear factor of activated T-cells, cytoplasmic 1 [K04446]
Jak2 (124964444): LOW QUALITY PROTEIN: tyrosine-protein kinase JAK2-like [K04447; EC 2.7.10.2]
Fam228a (124963740): transcription factor AP-1 [K04448]
Jun (124991717): transcription factor AP-1 [K04448]
Tp53 (124980281): cellular tumor antigen p53 [K04451]
Ddit3 (124983170): DNA damage-inducible transcript 3 [K04452]
Akt3 (124962260): LOW QUALITY PROTEIN: RAC-gamma serine/threonine-protein kinase-like [K04456; EC 2.7.11.1]
Akt2 (124966582): RAC-beta serine/threonine-protein kinase [K04456; EC 2.7.11.1]
Akt1 (124976076): RAC-alpha serine/threonine-protein kinase [K04456; EC 2.7.11.1]
Chuk (124985256): inhibitor of nuclear factor kappa-B kinase subunit alpha isoform X1 [K04467; EC 2.7.11.10]
124976920: transforming protein RhoA-like [K04513]
124989136: transforming protein RhoA-like isoform X1 [K04513]
Rhoa (124993416): transforming protein RhoA [K04513]
Camk2g (124985817): calcium/calmodulin-dependent protein kinase type II subunit gamma isoform X1 [K04515; EC 2.7.11.17]
Camk2a (124986742): calcium/calmodulin-dependent protein kinase type II subunit alpha isoform X1 [K04515; EC 2.7.11.17]
Camk2b (124990768): calcium/calmodulin-dependent protein kinase type II subunit beta isoform X1 [K04515; EC 2.7.11.17]
Camk2d (124994412): calcium/calmodulin-dependent protein kinase type II subunit delta isoform X1 [K04515; EC 2.7.11.17]
Sod2 (124988793): superoxide dismutase [Mn], mitochondrial [K04564; EC 1.15.1.1]
Bcl2l1 (124976128): bcl-2-like protein 1 isoform X1 [K04570]
Stat3 (124978933): signal transducer and activator of transcription 3 [K04692]
Tnfsf10 (124993468): tumor necrosis factor ligand superfamily member 10-like isoform X1 [K04721]
124983904: tumor necrosis factor receptor superfamily member 10A-like isoform X1 [K04722]
Bid (124982226): BH3-interacting domain death agonist-like isoform X1 [K04726]
Myd88 (124968831): myeloid differentiation primary response protein MyD88 [K04729]
Irak1 (124972468): interleukin-1 receptor-associated kinase 1-like isoform X1 [K04730; EC 2.7.11.1]
Irak4 (124983710): interleukin-1 receptor-associated kinase 4 isoform X1 [K04733; EC 2.7.11.1]
Nfkbia (124978214): NF-kappa-B inhibitor alpha [K04734]
Rela (124960546): transcription factor p65 [K04735]
Itpr1 (124970932): inositol 1,4,5-trisphosphate receptor type 1 isoform X1 [K04958]
Lbp (124977816): lipopolysaccharide-binding protein-like isoform X1 [K05399]
Ly96 (124983154): lymphocyte antigen 96 [K05400]
Tirap (124960254): toll-interleukin 1 receptor (TIR) domain-containing adaptor protein [K05403]
Il6 (124990183): interleukin 6 [K05405]
Il12a (124993138): interleukin 12A [K05406]
124980480: C-C motif chemokine 3 [K05408]
124980670: C-C motif chemokine 3 [K05408]
Ticam2 (124986599): TRIF-related adaptor molecule [K05409]
Tbk1 (124983333): LOW QUALITY PROTEIN: serine/threonine-protein kinase TBK1-like [K05410; EC 2.7.11.10]
Irf3 (124967322): interferon regulatory factor 3-like isoform X1 [K05411]
124964632: interferon alpha [K05414]
124964656: interferon alpha [K05414]
124964659: interferon alpha [K05414]
124964665: interferon alpha [K05414]
124964666: interferon alpha [K05414]
124964667: interferon alpha [K05414]
124964668: interferon alpha [K05414]
124964675: interferon alpha [K05414]
124964679: interferon alpha [K05414]
124964683: interferon alpha [K05414]
124964869: interferon alpha [K05414]
124963924: interferon beta [K05415]
124963958: interferon beta [K05415]
124964114: interferon beta [K05415]
Ifnb1 (124964969): interferon beta [K05415]
124965019: interferon beta [K05415]
Il12b (124987404): interleukin 12B [K05425]
Il18 (124959757): interleukin 18 [K05482]
124994036: C-X-C motif chemokine 1/2/3 [K05505]
124994608: C-X-C motif chemokine 1/2/3 [K05505]
Nfe2l2 (124979202): nuclear factor erythroid 2-related factor 2 [K05638]
Abca1 (124964198): ATP-binding cassette, subfamily A (ABC1), member 1 [K05641]
Abcg1 (124992839): ATP-binding cassette, subfamily G (WHITE), member 1 [K05679]
Src (124977049): proto-oncogene tyrosine-protein kinase Src isoform X1 [K05704; EC 2.7.10.2]
Ptk2 (124964882): focal adhesion kinase 1 isoform X1 [K05725; EC 2.7.10.2]
Vav2 (124964423): guanine nucleotide exchange factor VAV [K05730]
Vav1 (124969345): guanine nucleotide exchange factor VAV [K05730]
Vav3 (124980429): guanine nucleotide exchange factor VAV [K05730]
Ticam1 (124969552): toll-like receptor adapter molecule 1 [K05842]
Lyn (124985502): tyrosine-protein kinase Lyn isoform X1 [K05854; EC 2.7.10.2]
Plcb3 (124959812): 1-phosphatidylinositol 4,5-bisphosphate phosphodiesterase beta-3 isoform X1 [K05858; EC 3.1.4.11]
Plcb4 (124972679): 1-phosphatidylinositol 4,5-bisphosphate phosphodiesterase beta-4 isoform X1 [K05858; EC 3.1.4.11]
Plcb1 (124976705): 1-phosphatidylinositol 4,5-bisphosphate phosphodiesterase beta-1 isoform X1 [K05858; EC 3.1.4.11]
Plcb2 (124977474): 1-phosphatidylinositol 4,5-bisphosphate phosphodiesterase beta-2 isoform X1 [K05858; EC 3.1.4.11]
Cd36 (124990830): platelet glycoprotein 4 [K06259]
Ppp3r1 (124963548): calcineurin subunit B type 1 [K06268]
Ppp3r2 (124963939): calcineurin subunit B type 2 [K06268]
Pdpk1 (124970168): 3-phosphoinositide-dependent protein kinase 1 isoform X1 [K06276; EC 2.7.11.1]
Icam1 (124968554): intercellular adhesion molecule 1-like isoform X1 [K06490]
124961068: selectin, endothelial cell [K06494]
124962125: selectin, endothelial cell [K06494]
Selp (124962451): selectin, platelet [K06496]
Vcam1 (124960568): vascular cell adhesion molecule 1 [K06527]
Ikbkb (124983354): inhibitor of nuclear factor kappa-B kinase subunit beta isoform X1 [K07209; EC 2.7.11.10]
Ikbkg (124971778): inhibitor of nuclear factor kappa-B kinase subunit gamma [K07210]
Ikbke (124962122): inhibitor of nuclear factor kappa-B kinase subunit epsilon isoform X1 [K07211; EC 2.7.11.10]
124977051: cytochrome P450 1A1-like [K07408; EC 1.14.14.1]
124966849: cytochrome P450 2J2-like [K07418; EC 1.14.14.1, 1.14.14.73, 1.14.14.74, 1.14.14.75]
Kras (124982118): GTPase KRas isoform X1 [K07827]
124991017: GTPase KRas-like [K07827]
Nras (124962389): GTPase NRas [K07828]
Rap1b (124982482): ras-related protein Rap-1b [K07836]
Nox1 (124972125): NADPH oxidase 1 isoform X1 [K08008]
124967250: cytochrome b-245 light chain [K08009]
Ncf2 (124962411): neutrophil cytosol factor 2 [K08010]
Ncf1 (124970474): neutrophil cytosol factor 1 [K08011]
Ncf4 (124983815): neutrophil cytosol factor 4 isoform X1 [K08012]
Rxra (124964436): retinoid X receptor alpha [K08524]
Rxrb (124988773): retinoid X receptor beta [K08525]
Rxrg (124961684): retinoid X receptor gamma [K08526]
Pparg (124971234): peroxisome proliferator-activated receptor gamma [K08530]
124961943: cytochrome c [K08738]
124962143: cytochrome c [K08738]
124962144: cytochrome c [K08738]
124962145: cytochrome c [K08738]
124962146: cytochrome c [K08738]
124965714: cytochrome c [K08738]
124970186: cytochrome c [K08738]
124979232: cytochrome c [K08738]
124980035: cytochrome c [K08738]
124991556: cytochrome c [K08738]
124991711: cytochrome c [K08738]
124994683: cytochrome c [K08738]
Apoa1 (124959826): apolipoprotein A-I [K08757]
Apoa4 (124959796): apolipoprotein A-IV [K08760]
Olr1 (124983893): oxidized low-density lipoprotein receptor 1-like isoform X1 [K08763]
Ern1 (124979930): serine/threonine-protein kinase/endoribonuclease IRE1 isoform X1 [K08852; EC 2.7.11.1, 3.1.26.-]
Eif2ak3 (124975124): eukaryotic translation initiation factor 2-alpha kinase 3-like isoform X1 [K08860; EC 2.7.11.1]
Xbp1 (124991760): X box-binding protein 1 [K09027]
Atf6 (124986518): cyclic AMP-dependent transcription factor ATF-6 alpha [K09054]
Pou2f3 (124960553): POU domain, class 2, transcription factor 3 isoform X1 [K09364]
Pou2f1 (124961494): POU domain, class 2, transcription factor 1 isoform X1 [K09364]
Pou2f2 (124967525): POU domain, class 2, transcription factor 2 isoform X1 [K09364]
Irf7 (124958721): interferon regulatory factor 7 [K09447]
Hsp90b1 (124982611): endoplasmin [K09487]
Hspa4 (124986826): heat shock 70 kDa protein 4 isoform X1 [K09489]
Hspa5 (124964798): endoplasmic reticulum chaperone BiP [K09490; EC 5.6.1.10]
124994380: interleukin 8 [K10030]
Cxcl8 (124994632): interleukin 8 [K10030]
Tlr2 (124994917): toll-like receptor 2 [K10159]
Tlr4 (124964909): toll-like receptor 4 [K10160]
Tlr6 (124994140): toll-like receptor 6 [K10169]
Mib1 (124965410): LOW QUALITY PROTEIN: E3 ubiquitin-protein ligase MIB1-like [K10645; EC 2.3.2.27]
Mib2 (124986477): E3 ubiquitin-protein ligase MIB2 isoform X1 [K10645; EC 2.3.2.27]
Ero1a (124977004): ERO1-like protein alpha [K10950; EC 1.8.4.-]
Arhgef1 (124967283): rho guanine nucleotide exchange factor 1 isoform X1 [K12330]
Ldlr (124968885): low-density lipoprotein receptor-like [K12473]
Ccl5 (124980286): C-C motif chemokine 5 [K12499]
Tank (124979950): TRAF family member-associated NF-kappa-B activator [K12650]
Pycard (124970062): apoptosis-associated speck-like protein containing a CARD [K12799]
Nlrp3 (124974014): NACHT, LRR and PYD domains-containing protein 3-like isoform X1 [K12800]
Nos3 (124990691): nitric oxide synthase, endothelial [K13242; EC 1.14.13.39]
Apob (124963036): apolipoprotein B-100-like [K14462]
124980085: C-C motif chemokine 2 [K14624]
124980086: C-C motif chemokine 2 [K14624]
Nfatc2 (124977074): nuclear factor of activated T-cells, cytoplasmic 2 [K17332]
Nfatc3 (124966545): nuclear factor of activated T-cells, cytoplasmic 3 [K17333]
Rock2 (124962770): rho-associated protein kinase 2 isoform X1 [K17388; EC 2.7.11.39]
124985776: cytochrome P450 2C9-like [K17719; EC 1.14.14.51, 1.14.14.52, 1.14.14.53, 1.14.14.-]
Ager (124988641): advanced glycosylation end product-specific receptor isoform X1 [K19722]
Vldlr (124964230): very low-density lipoprotein receptor isoform X1 [K20053]
Cybb (124972580): cytochrome b-245 heavy chain [K21421; EC 1.-.-.-]
Hspa2 (124977630): heat shock-related 70 kDa protein 2 [K26598]
